Organism: Cardamine hirsuta
Source: MapMan bin assignment (PLAZA 5.0)

Genes assigned to this bin (1):
- CARHR140490

MapMan bin: Cell cycle organisation > mitosis and meiosis > meiotic recombination > DNA strand exchange > RAD51c-XRCC3 accessory DSB repair heterodimer > component RAD51C
Identifier: 13.3.5.4.3.1
Parent bin: Cell cycle organisation > mitosis and meiosis > meiotic recombination > DNA strand exchange > RAD51c-XRCC3 accessory DSB repair heterodimer
